Menaquinone biosynthesis in Ancylobacter aquaticus

Class: Quinol/quinone metabolism. Proteins placed by automatic annotation (unreviewed entries).

Sub-pathway: menaquinol from 1,4-dihydroxy-2-naphthoate
Step 2 of 2: demethylmenaquinone methyltransferase (EC 2.1.1.163); 2-methoxy-6-polyprenyl-1,4-benzoquinol methylase (EC 2.1.1.201). Genes: ubiE (EV667_0830, A0A4R1IAR0)
  a 2-demethylmenaquinol + S-adenosyl-L-methionine = a menaquinol + S-adenosyl-L-homocysteine + H(+) [RHEA:42640]
  a 2-methoxy-6-(all-trans-polyprenyl)benzene-1,4-diol + S-adenosyl-L-methionine = a 5-methoxy-2-methyl-3-(all-trans-polyprenyl)benzene-1,4-diol + S-adenosyl-L-homocysteine + H(+) [RHEA:28286]
